Aminoacyl-tRNA synthetases in Nocardioides JS614

Genome GCF_000015265.1 (Actinomycetota); 22 of 26 orthologous groups present.

- AlaS, Alanyl-tRNA synthetase (COG0013; EC 6.1.1.7): NOCA_RS13665 (WP_011755853.1, 896 aa)
  tRNA(Ala) + L-alanine + ATP = L-alanyl-tRNA(Ala) + AMP + diphosphate
- AsnS, Aspartyl/asparaginyl-tRNA synthetase (COG0017; EC 6.1.1.22): NOCA_RS07430 (WP_011754651.1, 424 aa)
  tRNA(Asn) + L-asparagine + ATP = L-asparaginyl-tRNA(Asn) + AMP + diphosphate + H(+)
- ArgS, Arginyl-tRNA synthetase (COG0018; EC 6.1.1.19): NOCA_RS10230 (WP_041546454.1, 554 aa)
  tRNA(Arg) + L-arginine + ATP = L-arginyl-tRNA(Arg) + AMP + diphosphate
- AspS, Aspartyl-tRNA synthetase (COG0173; EC 6.1.1.12): NOCA_RS13620 (WP_011755844.1, 590 aa)
  tRNA(Asp) + L-aspartate + ATP = L-aspartyl-tRNA(Asp) + AMP + diphosphate
- CysS, Cysteinyl-tRNA synthetase (COG0215; EC 6.1.1.16): NOCA_RS06585 (WP_011754484.1, 390 aa), NOCA_RS14795 (WP_041546559.1, 415 aa), NOCA_RS21815 (WP_011757447.1, 471 aa)
  tRNA(Cys) + L-cysteine + ATP = L-cysteinyl-tRNA(Cys) + AMP + diphosphate
- GatA, Asp-tRNAAsn/Glu-tRNAGln amidotransferase A subunit or related amidase (COG0154; EC 6.3.5.7): NOCA_RS04770 (WP_011754141.1, 466 aa), NOCA_RS07625 (WP_011754690.1, 466 aa), NOCA_RS08960 (WP_011754955.1, 468 aa), NOCA_RS18480 (WP_011756794.1, 470 aa), NOCA_RS18885 (WP_140403968.1, 507 aa)
  L-glutamyl-tRNA(Gln) + L-glutamine + ATP + H2O = L-glutaminyl-tRNA(Gln) + L-glutamate + ADP + phosphate + H(+)
- GatB, Asp-tRNAAsn/Glu-tRNAGln amidotransferase B subunit (COG0064): NOCA_RS18880 (WP_011756868.1, 497 aa)
- GatC, Asp-tRNAAsn/Glu-tRNAGln amidotransferase C subunit (COG0721): NOCA_RS18890 (WP_041546680.1, 99 aa)
- GRS1, Glycyl-tRNA synthetase (COG0423; EC 6.1.1.14): NOCA_RS11240 (WP_011755397.1, 471 aa)
  tRNA(Gly) + glycine + ATP = glycyl-tRNA(Gly) + AMP + diphosphate
- HisS, Histidyl-tRNA synthetase (COG0124; EC 6.1.1.21): NOCA_RS13615 (WP_011755843.1, 451 aa)
  tRNA(His) + L-histidine + ATP = L-histidyl-tRNA(His) + AMP + diphosphate + H(+)
- IleS, Isoleucyl-tRNA synthetase (COG0060; EC 6.1.1.5): NOCA_RS07475 (WP_011754660.1, 1061 aa)
  tRNA(Ile) + L-isoleucine + ATP = L-isoleucyl-tRNA(Ile) + AMP + diphosphate
- LeuS, Leucyl-tRNA synthetase (COG0495; EC 6.1.1.4): NOCA_RS10955 (WP_041546471.1, 833 aa)
  tRNA(Leu) + L-leucine + ATP = L-leucyl-tRNA(Leu) + AMP + diphosphate
- LysU, Lysyl-tRNA synthetase (class II) (COG1190; EC 6.1.1.6): NOCA_RS23480 (WP_083768333.1, 490 aa)
  tRNA(Lys) + L-lysine + ATP = L-lysyl-tRNA(Lys) + AMP + diphosphate
- MetG, Methionyl-tRNA synthetase (COG0143; EC 6.1.1.10): NOCA_RS08430 (WP_011754848.1, 595 aa)
  tRNA(Met) + L-methionine + ATP = L-methionyl-tRNA(Met) + AMP + diphosphate
- PheS, Phenylalanyl-tRNA synthetase alpha subunit (COG0016; EC 6.1.1.20): NOCA_RS13950 (WP_011755910.1, 368 aa)
  tRNA(Phe) + L-phenylalanine + ATP = L-phenylalanyl-tRNA(Phe) + AMP + diphosphate + H(+)
- PheT, Phenylalanyl-tRNA synthetase beta subunit (COG0072; EC 6.1.1.20): NOCA_RS13955 (WP_011755911.1, 827 aa)
  tRNA(Phe) + L-phenylalanine + ATP = L-phenylalanyl-tRNA(Phe) + AMP + diphosphate + H(+)
- ProS, Prolyl-tRNA synthetase (COG0442; EC 6.1.1.15): NOCA_RS17670 (WP_011756633.1, 589 aa)
  tRNA(Pro) + L-proline + ATP = L-prolyl-tRNA(Pro) + AMP + diphosphate
- SerS, Seryl-tRNA synthetase (COG0172; EC 6.1.1.11): NOCA_RS02270 (WP_011753670.1, 424 aa)
  (1) tRNA(Ser) + L-serine + ATP = L-seryl-tRNA(Ser) + AMP + diphosphate + H(+). (2) tRNA(Sec) + L-serine + ATP = L-seryl-tRNA(Sec) + AMP + diphosphate + H(+)
- TrpS, Tryptophanyl-tRNA synthetase (COG0180; EC 6.1.1.2): NOCA_RS03855 (WP_011753975.1, 322 aa), NOCA_RS19495 (WP_011756990.1, 352 aa)
  tRNA(Trp) + L-tryptophan + ATP = L-tryptophyl-tRNA(Trp) + AMP + diphosphate + H(+)
- TyrS, Tyrosyl-tRNA synthetase (COG0162; EC 6.1.1.1): NOCA_RS11440 (WP_011755436.1, 423 aa)
  tRNA(Tyr) + L-tyrosine + ATP = L-tyrosyl-tRNA(Tyr) + AMP + diphosphate + H(+)
- ThrS, Threonyl-tRNA synthetase (COG0441; EC 6.1.1.3): NOCA_RS13480 (WP_011755816.1, 668 aa)
  tRNA(Thr) + L-threonine + ATP = L-threonyl-tRNA(Thr) + AMP + diphosphate + H(+)
- ValS, Valyl-tRNA synthetase (COG0525; EC 6.1.1.9): NOCA_RS19060 (WP_011756906.1, 871 aa)
  tRNA(Val) + L-valine + ATP = L-valyl-tRNA(Val) + AMP + diphosphate
Not found in this genome: GlyS (COG0751), GlyQ (COG0752), LysS (COG1384), SepRS (COG2024)
